# Caprolactam degradation - Brevibacterium casei
KEGG pathway bcau00930
Organism: Brevibacterium casei (Prokaryotes > Bacteria > Actinomycetota > Brevibacterium)
The steps and any description are KEGG's general ones. This genome's genes are matched to them by orthology.
Only part of this genome's gene assignments is listed here.
Class: Metabolism > Xenobiotics biodegradation and metabolism

Reactions
- 5-Carboxy-2-pentenoyl-CoA => (3S)-3-Hydroxyadipyl-CoA. 5-Carboxy-2-pentenoyl-CoA + H2O <=> (3S)-3-Hydroxyadipyl-CoA (R06942, EC 4.2.1.17). Catalysed by enoyl-CoA hydratase: I6G59_09165; 3-hydroxyacyl-CoA dehydrogenase / enoyl-CoA hydratase / 3-hydroxybutyryl-CoA epimerase: I6G59_07910.
- (3S)-3-Hydroxyadipyl-CoA => 3-Oxoadipyl-CoA. (3S)-3-Hydroxyadipyl-CoA + NAD+ <=> 3-Oxoadipyl-CoA + NADH + H+ (R06941, EC 1.1.1.35). Catalysed by 3-hydroxyacyl-CoA dehydrogenase / enoyl-CoA hydratase / 3-hydroxybutyryl-CoA epimerase: I6G59_07910.
